Urate degradation in Microbotryum intermedium

Class: Purine metabolism. Proteins placed by automatic annotation (unreviewed entries).

Sub-pathway: (S)-allantoin from urate
Step 1 of 3: factor independent urate hydroxylase (EC 1.7.3.3). Genes: BQ2448_7074 (A0A238FK25)
  urate + O2 + H2O = 5-hydroxyisourate + H2O2 [RHEA:21368]
